N-acetylmuramate degradation in Mucilaginibacter pineti

Class: Amino-sugar metabolism. Proteins placed by automatic annotation (unreviewed entries).

Member: N-acetylmuramic acid 6-phosphate etherase (EC 4.2.1.126). Genes: murQ (SAMN05216464_10924, A0A1G7FEL2)
  N-acetyl-D-muramate 6-phosphate + H2O = N-acetyl-D-glucosamine 6-phosphate + (R)-lactate [RHEA:26410]
